Pathway: Aminoacyl-tRNA biosynthesis - Thermogladius calderae
KEGG pathway thg00970
Organism: Thermogladius calderae (Prokaryotes > Archaea > Thermoproteota > Thermogladius)
Projected from a reference pathway through KEGG orthologs, so not all of it need apply to this organism.
Class: Genetic Information Processing > Translation

Reactions
* L-Tyrosine => L-Tyrosyl-tRNA(Tyr). ATP + L-Tyrosine + tRNA(Tyr) <=> AMP + Diphosphate + L-Tyrosyl-tRNA(Tyr) (R02918, EC 6.1.1.1). Catalysed by tyrosyl-tRNA synthetase: TCELL_0251.
* L-Alanine => L-Alanyl-tRNA. ATP + L-Alanine + tRNA(Ala) <=> AMP + Diphosphate + L-Alanyl-tRNA (R03038, EC 6.1.1.7). Catalysed by alanyl-tRNA synthetase: TCELL_0390.
* L-Arginine => L-Arginyl-tRNA(Arg). ATP + L-Arginine + tRNA(Arg) <=> AMP + Diphosphate + L-Arginyl-tRNA(Arg) (R03646, EC 6.1.1.19). Catalysed by arginyl-tRNA synthetase: TCELL_0958.
* L-Aspartate => L-Aspartyl-tRNA(Asn). ATP + L-Aspartate + tRNA(Asn) <=> AMP + Diphosphate + L-Aspartyl-tRNA(Asn) (R03647, EC 6.1.1.23). Catalysed by nondiscriminating aspartyl-tRNA synthetase: TCELL_0668.
* L-Asparagine => L-Asparaginyl-tRNA(Asn). ATP + L-Asparagine + tRNA(Asn) <=> AMP + Diphosphate + L-Asparaginyl-tRNA(Asn) (R03648, EC 6.1.1.22). Catalysed by asparaginyl-tRNA synthetase: TCELL_0795, TCELL_0635.
* L-Cysteine => L-Cysteinyl-tRNA(Cys). ATP + L-Cysteine + tRNA(Cys) <=> AMP + Diphosphate + L-Cysteinyl-tRNA(Cys) (R03650, EC 6.1.1.16). Catalysed by cysteinyl-tRNA synthetase: TCELL_1320.
* Glutaminyl-tRNA => L-Glutamyl-tRNA(Gln). Glutaminyl-tRNA + L-Glutamate + Orthophosphate + ADP <=> L-Glutamyl-tRNA(Gln) + L-Glutamine + ATP + H2O (R03905, EC 6.3.5.7). Catalysed by glutamyl-tRNA(Gln) amidotransferase subunit E: TCELL_0051; glutamyl-tRNA(Gln) amidotransferase subunit D: TCELL_0052.
* Glycine => Glycyl-tRNA(Gly). ATP + Glycine + tRNA(Gly) <=> AMP + Diphosphate + Glycyl-tRNA(Gly) (R03654, EC 6.1.1.14). Catalysed by glycyl-tRNA synthetase: TCELL_0145.
* L-Histidine => L-Histidyl-tRNA(His). ATP + L-Histidine + tRNA(His) <=> AMP + Diphosphate + L-Histidyl-tRNA(His) (R03655, EC 6.1.1.21). Catalysed by histidyl-tRNA synthetase: TCELL_0299.
* L-Isoleucine => L-Isoleucyl-tRNA(Ile). ATP + L-Isoleucine + tRNA(Ile) <=> AMP + Diphosphate + L-Isoleucyl-tRNA(Ile) (R03656, EC 6.1.1.5). Catalysed by isoleucyl-tRNA synthetase: TCELL_0816.
* L-Leucine => L-Leucyl-tRNA. ATP + L-Leucine + tRNA(Leu) <=> AMP + Diphosphate + L-Leucyl-tRNA (R03657, EC 6.1.1.4). Catalysed by leucyl-tRNA synthetase: TCELL_0880.
* L-Lysine => L-Lysyl-tRNA. ATP + L-Lysine + tRNA(Lys) <=> AMP + Diphosphate + L-Lysyl-tRNA (R03658, EC 6.1.1.6). Catalysed by lysyl-tRNA synthetase, class II: TCELL_1229.
* L-Methionine => L-Methionyl-tRNA. ATP + L-Methionine + tRNA(Met) <=> AMP + Diphosphate + L-Methionyl-tRNA (R03659, EC 6.1.1.10). Catalysed by methionyl-tRNA synthetase: TCELL_0856.
* L-Phenylalanine => L-Phenylalanyl-tRNA(Phe). ATP + L-Phenylalanine + tRNA(Phe) <=> AMP + Diphosphate + L-Phenylalanyl-tRNA(Phe) (R03660, EC 6.1.1.20). Catalysed by phenylalanyl-tRNA synthetase alpha chain: TCELL_1384; phenylalanyl-tRNA synthetase beta chain: TCELL_1380.
* L-Proline => L-Prolyl-tRNA(Pro). ATP + L-Proline + tRNA(Pro) <=> AMP + Diphosphate + L-Prolyl-tRNA(Pro) (R03661, EC 6.1.1.15). Catalysed by prolyl-tRNA synthetase: TCELL_0582.
* L-Serine => L-Seryl-tRNA(Ser). ATP + L-Serine + tRNA(Ser) <=> AMP + Diphosphate + L-Seryl-tRNA(Ser) (R03662, EC 6.1.1.11). Catalysed by seryl-tRNA synthetase: TCELL_1144.
* L-Threonine => L-Threonyl-tRNA(Thr). ATP + L-Threonine + tRNA(Thr) <=> AMP + Diphosphate + L-Threonyl-tRNA(Thr) (R03663, EC 6.1.1.3). Catalysed by threonyl-tRNA synthetase: TCELL_0228.
* L-Tryptophan => L-Tryptophanyl-tRNA(Trp). ATP + L-Tryptophan + tRNA(Trp) <=> AMP + Diphosphate + L-Tryptophanyl-tRNA(Trp) (R03664, EC 6.1.1.2). Catalysed by tryptophanyl-tRNA synthetase: TCELL_0739.
* L-Valine => L-Valyl-tRNA(Val). ATP + L-Valine + tRNA(Val) <=> AMP + Diphosphate + L-Valyl-tRNA(Val) (R03665, EC 6.1.1.9). Catalysed by valyl-tRNA synthetase: TCELL_0477.
* L-Aspartate => L-Aspartyl-tRNA(Asp). tRNA(Asp) + L-Aspartate + ATP <=> L-Aspartyl-tRNA(Asp) + Diphosphate + AMP (R05577, EC 6.1.1.23). Catalysed by nondiscriminating aspartyl-tRNA synthetase: TCELL_0668.
* L-Glutamate => L-Glutamyl-tRNA(Glu). tRNA(Glu) + L-Glutamate + ATP <=> L-Glutamyl-tRNA(Glu) + Diphosphate + AMP (R05578, EC 6.1.1.17). Catalysed by glutamyl-tRNA synthetase: TCELL_0538.
* L-Serine => L-Seryl-tRNA(Sec). ATP + L-Serine + tRNA(Sec) <=> AMP + Diphosphate + L-Seryl-tRNA(Sec) (R08218, EC 6.1.1.11). Catalysed by seryl-tRNA synthetase: TCELL_1144.

Other genes on the map
* TCELL_R0047: tRNA-Ala [K14218]
* TCELL_R0015: tRNA-Ala [K14218]
* TCELL_R0035: tRNA-Ala [K14218]
* TCELL_R0046: tRNA-Arg [K14219]
* TCELL_R0024: tRNA-Arg [K14219]
* TCELL_R0043: tRNA-Arg [K14219]
* TCELL_R008: tRNA-Arg [K14219]
* TCELL_R0014: tRNA-Arg [K14219]
* TCELL_R0026: tRNA-Asn [K14220]
* TCELL_R0029: tRNA-Asp [K14221]
* TCELL_R0048: tRNA-Cys [K14222]
* TCELL_R0034: tRNA-Gln [K14223]
* TCELL_R0012: tRNA-Gln [K14223]
* TCELL_R0023: tRNA-Glu [K14224]
* TCELL_R0040: tRNA-Glu [K14224]
* TCELL_R002: tRNA-Gly [K14225]
* TCELL_R0041: tRNA-Gly [K14225]
* TCELL_R0020: tRNA-Gly [K14225]
* TCELL_R005: tRNA-His [K14226]
* TCELL_R0039: tRNA-Ile [K14227]
* TCELL_R0028: tRNA-Leu [K14228]
* TCELL_R0025: tRNA-Leu [K14228]
* TCELL_R009: tRNA-Leu [K14228]
* TCELL_R0010: tRNA-Leu [K14228]
* TCELL_R0032: tRNA-Leu [K14228]
* TCELL_R0033: tRNA-Lys [K14229]
* TCELL_R0049: tRNA-Lys [K14229]
* TCELL_R006: tRNA-Met [K14230]
* TCELL_R0045: tRNA-Met [K14230]
* TCELL_R0018: tRNA-Met [K14230]
* TCELL_R0021: tRNA-Phe [K14231]
* TCELL_R001: tRNA-Pro [K14232]
* TCELL_R0042: tRNA-Pro [K14232]
* TCELL_R0019: tRNA-Pro [K14232]
* TCELL_R0027: tRNA-Ser [K14233]
* TCELL_R0036: tRNA-Ser [K14233]
* TCELL_R0011: tRNA-Ser [K14233]
* TCELL_R0022: tRNA-Ser [K14233]
* TCELL_R0044: tRNA-Thr [K14234]
* TCELL_R0017: tRNA-Thr [K14234]
* TCELL_R007: tRNA-Thr [K14234]
* TCELL_R0037: tRNA-Trp [K14235]
* TCELL_R003: tRNA-Tyr [K14236]
* TCELL_R004: tRNA-Val [K14237]
* TCELL_R0038: tRNA-Val [K14237]
* TCELL_R0013: tRNA-Val [K14237]
